Organism: Nocardioides ginsengisegetis. Proteins placed by automatic annotation (unreviewed entries).

Sub-pathway: malonate and urea from uracil
Step 2 of 3: barbiturase (EC 3.5.2.1). Genes: FB382_000727 (A0A7W3P8J0)
  barbiturate + H2O = 3-oxo-3-ureidopropanoate [RHEA:18653]

Pathway: uracil degradation via oxidative pathway (pyrimidine metabolism) in Nocardioides ginsengisegetis.
